Pathway: Ascorbate and aldarate metabolism - Lodderomyces beijingensis
KEGG pathway lbg00053
Organism: Lodderomyces beijingensis (Eukaryotes > Fungi > Ascomycetes > Pichiomycetes)
The steps and any description are KEGG's general ones. This genome's genes are matched to them by orthology.
Class: Metabolism > Carbohydrate metabolism

## Reactions
* D-Glucuronate <=> L-Gulonate. L-Gulonate + NADP+ <=> D-Glucuronate + NADPH + H+ (R01481, EC 1.1.1.2). Catalysed by alcohol dehydrogenase (NADP+): LODBEIA_P41960 (92209392).
* myo-Inositol => D-Glucuronate. myo-Inositol + Oxygen <=> D-Glucuronate + H2O (R01184, EC 1.13.99.1). Catalysed by inositol oxygenase: LODBEIA_P55180 (92210714).
* D-Glucuronolactone <=> D-Glucarate. D-Glucuronolactone + NAD+ + 2 H2O <=> D-Glucarate + NADH + H+ (R02957, EC 1.2.1.3). Catalysed by aldehyde dehydrogenase (NAD+): LODBEIA_P16580 (92206854), LODBEIA_P29670 (92208163), LODBEIA_P44190 (92209615), LODBEIA_P44200 (92209616), LODBEIA_P60760 (92211272).
* 2,5-Dioxopentanoate <=> 2-Oxoglutarate. 2,5-Dioxopentanoate + NADP+ + H2O <=> 2-Oxoglutarate + NADPH + H+ (R00264, EC 1.2.1.3). Catalysed by aldehyde dehydrogenase (NAD+): LODBEIA_P16580, LODBEIA_P29670, LODBEIA_P44190, LODBEIA_P44200, LODBEIA_P60760.
* D-Arabinose <=> D-Arabinono-1,4-lactone. D-Arabinose + NAD+ <=> D-Arabinono-1,4-lactone + NADH + H+ (R01574, EC 1.1.1.116, 1.1.1.117). Catalysed by D-arabinose 1-dehydrogenase: LODBEIA_P49720 (92210168); D-arabinose 1-dehydrogenase: ARA1 (92208951).
* D-Arabinono-1,4-lactone => Dehydro-D-arabinono-1,4-lactone. D-Arabinono-1,4-lactone + Oxygen <=> Dehydro-D-arabinono-1,4-lactone + Hydrogen peroxide (R02715, EC 1.1.3.37). Catalysed by D-arabinono-1,4-lactone oxidase: ALO1 (92207107).
* D-Arabinose <=> D-Arabinono-1,4-lactone. D-Arabinose + NADP+ <=> D-Arabinono-1,4-lactone + NADPH + H+ (R01575, EC 1.1.1.117). Catalysed by D-arabinose 1-dehydrogenase: ARA1.
